A KEGG organism pathway
Organism: Candidatus Desulfofervidus auxilii (Prokaryotes > Bacteria > Thermodesulfobacteriota > Desulfofervidus)
The steps and any description are KEGG's general ones. This genome's genes are matched to them by orthology.
Only part of this genome's gene assignments is listed here.

Reactions
D-Ribulose 5-phosphate <=> D-Xylulose 5-phosphate (R01529, EC 5.1.3.1). Catalysed by ribulose-phosphate 3-epimerase: HS1_000830.

The pathway described above: Pentose and glucuronate interconversions - Candidatus Desulfofervidus auxilii
KEGG pathway daw00040
Class: Metabolism > Carbohydrate metabolism
